Organism: Corynebacterium durum F0235. Proteins placed by automatic annotation (unreviewed entries).

Other members. Genes: efp (HMPREF9997_01268, L1MG81)

Pathway: polypeptide chain elongation (protein biosynthesis) in Corynebacterium durum F0235.
